ILDR2
Organism: Homo sapiens
Evidence: text mining, prediction, high-throughput screens or automatic expansion of pathway diagrams; not curated as such by hand
Identifier: Q71H61
Protein name: Immunoglobulin-like domain-containing receptor 2

Text-mined or predicted regulation:
- Transcription factors without a cited paper, each regulates transcription of ILDR2: CTCF, E2F4, EGR1, ETS1, FOS, RUNX1, SOX2, STAT1, TAL1 [PAZAR, DoRothEA confidence D]; SATB1, TEAD1 [ReMap, DoRothEA confidence D]